Riboflavin biosynthesis in Papaver somniferum

Class: Cofactor biosynthesis. Proteins placed by automatic annotation (unreviewed entries).

Sub-pathway: 5-amino-6-(D-ribitylamino)uracil from GTP
Step 1 of 4: GTP cyclohydrolase II (EC 3.5.4.25). Genes: C5167_040915 (A0A4Y7IGD4), C5167_008093 (A0A4Y7JXG7), C5167_002915 (A0A4Y7L396)
  GTP + 4 H2O = 2,5-diamino-6-hydroxy-4-(5-phosphoribosylamino)-pyrimidine + formate + 2 phosphate + 3 H(+) [RHEA:23704]
Step 3 of 4. Genes: C5167_025165 (A0A4Y7JTM8)
  5-amino-6-(5-phospho-D-ribosylamino)uracil + H2O = 5,6-diaminouracil + D-ribose 5-phosphate [RHEA:55020]
  2,5-diamino-6-hydroxy-4-(5-phosphoribosylamino)-pyrimidine + H2O = 2,5,6-triamino-4-hydroxypyrimidine + D-ribose 5-phosphate [RHEA:23436]

Not placed at a step:
Other members. Genes: C5167_014842 (A0A4Y7J4C7), C5167_048017 (A0A4Y7KI48)
